Tyrosine metabolism - Burkholderia territorii
KEGG pathway btei00350
Organism: Burkholderia territorii (Prokaryotes > Bacteria > Betaproteobacteria > Burkholderia)
Derived from the reference map by orthology, which does not show that the pathway is active here.
Class: Metabolism > Amino acid metabolism

[Tyrosine degradation, tyrosine => homogentisate (module M00044, complete in this genome)]
Step 1: L-Tyrosine <=> 3-(4-Hydroxyphenyl)pyruvate. L-Tyrosine + 2-Oxoglutarate <=> 3-(4-Hydroxyphenyl)pyruvate + L-Glutamate (R00734, EC 2.6.1.57, 2.6.1.9). Catalysed by histidinol-phosphate aminotransferase: WS51_12555, WS51_24385; aromatic-amino-acid transaminase: WS51_04995, WS51_21165, WS51_21415.
Step 2: 3-(4-Hydroxyphenyl)pyruvate => Homogentisate. 3-(4-Hydroxyphenyl)pyruvate + Oxygen <=> Homogentisate + CO2 (R02521, EC 1.13.11.27). Catalysed by 4-hydroxyphenylpyruvate dioxygenase: WS51_02875, WS51_05190, WS51_12000, WS51_22835.
Step 3: Homogentisate => 4-Maleylacetoacetate. Homogentisate + Oxygen <=> 4-Maleylacetoacetate (R02519, EC 1.13.11.5). Catalysed by homogentisate 1,2-dioxygenase: WS51_14380.
Step 4: 4-Maleylacetoacetate <=> 4-Fumarylacetoacetate (R03181, EC 5.2.1.2). Catalysed by maleylacetoacetate isomerase: WS51_04050, WS51_24410.
Step 5: 4-Fumarylacetoacetate => Acetoacetate + Fumarate. Acetoacetate + Fumarate <=> 4-Fumarylacetoacetate + H2O (R01364, EC 3.7.1.2). Catalysed by fumarylacetoacetase: WS51_14385; fumarylacetoacetate (FAA) hydrolase: WS51_24900.

[Homoprotocatechuate degradation, homoprotocatechuate => 2-oxohept-3-enedioate (module M00533, complete in this genome)]
Step 1: 3,4-Dihydroxyphenylacetate <=> 2-Hydroxy-5-carboxymethylmuconate semialdehyde. 3,4-Dihydroxyphenylacetate + Oxygen <=> 2-Hydroxy-5-carboxymethylmuconate semialdehyde (R03303, EC 1.13.11.15). Catalysed by 3,4-dihydroxyphenylacetate 2,3-dioxygenase: WS51_04535.
Step 2: 2-Hydroxy-5-carboxymethylmuconate semialdehyde <=> 5-Carboxymethyl-2-hydroxymuconate. 2-Hydroxy-5-carboxymethylmuconate semialdehyde + NAD+ + H2O <=> 5-Carboxymethyl-2-hydroxymuconate + NADH + H+ (R04418, EC 1.2.1.60). Catalysed by 5-carboxymethyl-2-hydroxymuconic-semialdehyde dehydrogenase: WS51_04530.
Step 3: 5-Carboxymethyl-2-hydroxymuconate <=> 5-Carboxy-2-oxohept-3-enedioate (R04379, EC 5.3.3.10). Catalysed by 5-carboxymethyl-2-hydroxymuconate isomerase: WS51_04540.
Step 4: 5-Carboxy-2-oxohept-3-enedioate => 2-Hydroxyhepta-2,4-dienedioate. 5-Carboxy-2-oxohept-3-enedioate <=> 2-Hydroxyhepta-2,4-dienedioate + CO2 (R04380, EC 4.1.1.68). Catalysed by 5-oxopent-3-ene-1,2,5-tricarboxylate decarboxylase / 2-hydroxyhepta-2,4-diene-1,7-dioate isomerase: WS51_04520, WS51_04525.
Step 5: 2-Hydroxyhepta-2,4-dienedioate <=> 2-Oxohept-3-enedioate. 2-Oxohept-3-enedioate <=> 2-Hydroxyhepta-2,4-dienedioate (R04134, EC 5.3.3.-). Catalysed by 5-oxopent-3-ene-1,2,5-tricarboxylate decarboxylase / 2-hydroxyhepta-2,4-diene-1,7-dioate isomerase: WS51_04520, WS51_04525.

[Further reactions]
* 3,4-Dihydroxyphenylacetaldehyde => 3,4-Dihydroxyphenylacetate. 3,4-Dihydroxyphenylacetaldehyde + NAD+ + H2O <=> 3,4-Dihydroxyphenylacetate + NADH + H+ (R03300, EC 1.2.1.39). Catalysed by phenylacetaldehyde dehydrogenase: WS51_07260.
* 4-Hydroxyphenylacetaldehyde <=> 4-Hydroxyphenylacetate. 4-Hydroxyphenylacetaldehyde + NAD+ + H2O <=> 4-Hydroxyphenylacetate + NADH + H+ (R02695, EC 1.2.1.39). Catalysed by phenylacetaldehyde dehydrogenase: WS51_07260.
* 2,5-Dihydroxybenzoate => Maleylpyruvate. 2,5-Dihydroxybenzoate + Oxygen <=> Maleylpyruvate (R02656, EC 1.13.11.4). Catalysed by gentisate 1,2-dioxygenase: WS51_04040.
* 3-Fumarylpyruvate => Pyruvate + Fumarate. 3-Fumarylpyruvate + H2O <=> Fumarate + Pyruvate (R01085, EC 3.7.1.20). Catalysed by fumarylpyruvate hydrolase: WS51_04045, WS51_06075.
* 4-Hydroxyphenylacetate => 3,4-Dihydroxyphenylacetate. 4-Hydroxyphenylacetate + Oxygen + NADH + H+ <=> 3,4-Dihydroxyphenylacetate + NAD+ + H2O (R02698, EC 1.14.14.9). Catalysed by flavin reductase (NADH): WS51_01665, WS51_01730.
* 2-Hydroxyhepta-2,4-dienedioate => 2,4-Dihydroxyhept-2-enedioate. 2-Hydroxyhepta-2,4-dienedioate + H2O <=> 2,4-Dihydroxyhept-2-enedioate (R06897, EC 4.2.1.-). Catalysed by 2-oxo-hept-3-ene-1,7-dioate hydratase: WS51_04545.
* 2,4-Dihydroxyhept-2-enedioate => Succinate semialdehyde. Succinate semialdehyde + Pyruvate <=> 2,4-Dihydroxyhept-2-enedioate (R01647, EC 4.1.2.52). Catalysed by 4-hydroxy-2-oxoheptanedioate aldolase: WS51_04550.
* Succinate semialdehyde => Succinate. Succinate semialdehyde + NAD+ + H2O <=> Succinate + NADH + H+ (R00713, EC 1.2.1.16). Catalysed by succinate-semialdehyde dehydrogenase / glutarate-semialdehyde dehydrogenase: gabD (WS51_00900), WS51_05260, gabD (WS51_09725), gabD (WS51_28775).
* Succinate semialdehyde => Succinate. Succinate semialdehyde + NADP+ + H2O <=> Succinate + NADPH + H+ (R00714, EC 1.2.1.16, 1.2.1.79). Catalysed by succinate-semialdehyde dehydrogenase / glutarate-semialdehyde dehydrogenase: gabD, WS51_05260.
* 2-Oxohept-3-enedioate => 2,4-Dihydroxyhept-2-enedioate. 2-Oxohept-3-enedioate + H2O <=> 2,4-Dihydroxyhept-2-enedioate (R04132, EC 4.2.1.-). Catalysed by 2-oxo-hept-3-ene-1,7-dioate hydratase: WS51_04545.
* 3-Hydroxyphenylacetate => 3,4-Dihydroxyphenylacetate. 3-Hydroxyphenylacetate + Oxygen + NADH + H+ <=> 3,4-Dihydroxyphenylacetate + NAD+ + H2O (R03299, EC 1.14.14.9). Catalysed by flavin reductase (NADH): WS51_01665, WS51_01730.
* (R)-3-(4-Hydroxyphenyl)lactate <=> 3-(4-Hydroxyphenyl)pyruvate. (R)-3-(4-Hydroxyphenyl)lactate + NAD+ <=> 3-(4-Hydroxyphenyl)pyruvate + NADH + H+ (R03337, EC 1.1.1.237). Catalysed by hydroxycarboxylate dehydrogenase B: WS51_07850.
* (R)-3-(4-Hydroxyphenyl)lactate <=> 3-(4-Hydroxyphenyl)pyruvate. (R)-3-(4-Hydroxyphenyl)lactate + NADP+ <=> 3-(4-Hydroxyphenyl)pyruvate + NADPH + H+ (R03339, EC 1.1.1.237). Catalysed by hydroxycarboxylate dehydrogenase B: WS51_07850.
* 3,4-Dihydroxyphenylethyleneglycol <=> 3,4-Dihydroxymandelaldehyde. 3,4-Dihydroxyphenylethyleneglycol + NAD+ <=> 3,4-Dihydroxymandelaldehyde + NADH + H+ (R04880, EC 1.1.1.1). Catalysed by S-(hydroxymethyl)glutathione dehydrogenase / alcohol dehydrogenase: WS51_28960; alcohol dehydrogenase, propanol-preferring: WS51_05475, WS51_08530, WS51_19265, WS51_27685.

[Modules complete in this genome]
* Tyrosine degradation, tyrosine => homogentisate (M00044)
* Homoprotocatechuate degradation, homoprotocatechuate => 2-oxohept-3-enedioate (M00533)
